Cofactor and Prosthetic Group Biosynthesis in Streptococcus didelphis DSM 15616
Subsystem of EMBL GEMs Streptococcus didelphis DSM 15616, a genome-scale metabolic model of Streptococcus didelphis DSM 15616. It holds 68 reactions and 36 genes.
The model file names no subsystems; reactions are grouped by the subsystem or pathway that their identifiers have in BiGG, VMH, KEGG or MetaCyc, so a group may be only a fragment of its pathway.

1. 4-aminobenzoate synthase (ADCL), EC 4.1.3.38
   4-amino-4-deoxychorismate → 4-Aminobenzoate + H+ + Pyruvate  (cytosol)
   Genes: mltG

2. Dihydropteroate synthase (DHPS2), EC 2.5.1.15
   4-Aminobenzoate + 6-hydroxymethyl-dihydropterin pyrophosphate → Dihydropteroate + Diphosphate  (cytosol)

3. Dihydrofolate synthase (DHFS), EC 6.3.2.17
   ATP + Dihydropteroate + L-Glutamate → ADP + 7,8-Dihydrofolate + H+ + Phosphate  (cytosol)
   Genes: A3GU_RS0101155

4. Dihydrofolate reductase (DHFR), EC 1.5.1.3
   7,8-Dihydrofolate + H+ + Nicotinamide adenine dinucleotide phosphate - reduced ⇌ Nicotinamide adenine dinucleotide phosphate + 5,6,7,8-Tetrahydrofolate  (cytosol)
   Genes: A3GU_RS0102110

5. S-adenosylmethione:2-demthylmenaquinole methyltransferase (menaquinone 8) (AMMQLT8), EC 2.1.1.163
   2-Demethylmenaquinol 8 + S-Adenosyl-L-methionine → S-Adenosyl-L-homocysteine + H+ + Menaquinol 8  (cytosol)

6. Biotin synthase (BTS3r), EC 2.8.1.6
   Dethiobiotin + 2 Sulfur ⇌ Biotin + Hydrogen sulfide  (cytosol)

7. 2 3 dihydroxybenzoylserine hydrolase (DHBSH_1)
   2,3-dihydroxybenzoylserine + H2O → 2,3-Dihydroxybenzoate + H+ + L-Serine  (cytosol)

8. 2,3-dihydroxybenzoate adenylate synthase (DHBS), EC 2.7.7.58
   2,3-Dihydroxybenzoate + ATP + H+ → (2,3-Dihydroxybenzoyl)adenylate + Diphosphate  (cytosol)

9. Enterochelin synthase (ENTCS_1)
   3 (2,3-Dihydroxybenzoyl)adenylate + 3 L-seryl-AMP → 6 AMP + Enterochelin + 6 H+  (cytosol)

10. (L-seryl)adenylate synthase (SERASr)
   ATP + H+ + L-Serine ⇌ Diphosphate + L-seryl-AMP  (cytosol)

11. Flavin reductase (FLVR), EC 1.5.1.41
   H+ + Nicotinamide adenine dinucleotide phosphate - reduced + Riboflavin → Nicotinamide adenine dinucleotide phosphate + Reduced riboflavin  (cytosol)
   Genes: A3GU_RS0100810

12. Flavin reductase (NAD) (FLVRx), EC 1.5.1.41
   H+ + Nicotinamide adenine dinucleotide - reduced + Riboflavin → Nicotinamide adenine dinucleotide + Reduced riboflavin  (cytosol)
   Genes: A3GU_RS0100810

13. Glutathione oxidoreductase (GTHOr), EC 1.8.1.7
   Oxidized glutathione + H+ + Nicotinamide adenine dinucleotide phosphate - reduced ⇌ 2 Reduced glutathione + Nicotinamide adenine dinucleotide phosphate  (cytosol)
   Genes: WP_018365838.1

14. GTP cyclohydrolase I (GTPCI), EC 3.5.4.16
   GTP + H2O → 2-Amino-4-hydroxy-6-(erythro-1,2,3-trihydroxypropyl)dihydropteridine triphosphate + Formate + H+  (cytosol)

15. Dihydroneopterin triphosphate pyrophosphatase (DNTPPA), EC 3.6.1.67
   2-Amino-4-hydroxy-6-(erythro-1,2,3-trihydroxypropyl)dihydropteridine triphosphate + H2O → Dihydroneopterin monophosphate + H+ + Diphosphate  (cytosol)
   Genes: A3GU_RS0103335 or cshA

16. Dihydroneopterin monophosphate dephosphorylase (DNMPPA), EC 3.6.1.-
   Dihydroneopterin monophosphate + H2O → Dihydroneopterin + Phosphate  (cytosol)
   Genes: cshA

17. Dihydroneopterin aldolase reversible (DHNPA2r), EC 4.1.2.25
   Dihydroneopterin ⇌ 6-hydroxymethyl dihydropterin + Glycolaldehyde  (cytosol)
   Genes: fsa

18. 6-hydroxymethyl-dihydropterin pyrophosphokinase (HPPK2), EC 2.7.6.3
   6-hydroxymethyl dihydropterin + ATP → 6-hydroxymethyl-dihydropterin pyrophosphate + AMP + H+  (cytosol)

19. GTP diphosphokinase (GTPDPK), EC 2.7.6.5
   ATP + GTP → AMP + Guanosine 3'-diphosphate 5'-triphosphate + H+  (cytosol)
   Genes: yjbM or A3GU_RS0106695

20. Guanosine 3'-diphosphate 5'-triphosphate 3'-diphosphatase (GDPTPDP), EC 3.1.7.2
   Guanosine 3'-diphosphate 5'-triphosphate + H2O → GTP + Diphosphate  (cytosol)

21. Hydroxyethylthiazole kinase (HETZK), EC 2.7.1.50
   4-Methyl-5-(2-hydroxyethyl)-thiazole + ATP → 4-Methyl-5-(2-phosphoethyl)-thiazole + ADP + H+  (cytosol)

22. Thiamine-phosphate diphosphorylase (TMPPP), EC 2.5.1.3
   2-Methyl-4-amino-5-hydroxymethylpyrimidine diphosphate + 4-Methyl-5-(2-phosphoethyl)-thiazole + H+ → Diphosphate + Thiamin monophosphate  (cytosol)

23. Thiamine-phosphate kinase (TMPK), EC 2.7.4.16
   ATP + Thiamin monophosphate → ADP + Thiamine diphosphate  (cytosol)

24. Hydroxymethylpyrimidine kinase (ATP) (HMPK1), EC 2.7.1.49
   4-Amino-5-hydroxymethyl-2-methylpyrimidine + ATP → 4-Amino-2-methyl-5-phosphomethylpyrimidine + ADP + H+  (cytosol)
   Genes: A3GU_RS0108170

25. Phosphomethylpyrimidine kinase (PMPK), EC 2.7.4.7
   4-Amino-2-methyl-5-phosphomethylpyrimidine + ATP → 2-Methyl-4-amino-5-hydroxymethylpyrimidine diphosphate + ADP  (cytosol)
   Genes: A3GU_RS0108170

26. 2-Methyl-4-amino-5-hydroxymethylpyrimidine diphosphatase (2MAHMP)
   2-Methyl-4-amino-5-hydroxymethylpyrimidine diphosphate + H2O → 4-Amino-2-methyl-5-phosphomethylpyrimidine + H+ + Phosphate  (cytosol)
   Genes: yidA

27. Isopentenyl-diphosphate D-isomerase (IPDDI), EC 5.3.3.2
   Isopentenyl diphosphate ⇌ Dimethylallyl diphosphate  (cytosol)
   Genes: fni

28. Dimethylallyltranstransferase (DMATT), EC 2.5.1.1
   Dimethylallyl diphosphate + Isopentenyl diphosphate → Geranyl diphosphate + Diphosphate  (cytosol)
   Genes: A3GU_RS0107220

29. Geranyltranstransferase (GRTT), EC 2.5.1.10
   Geranyl diphosphate + Isopentenyl diphosphate → Farnesyl diphosphate + Diphosphate  (cytosol)
   Genes: A3GU_RS0107220

30. Octaprenyl pyrophosphate synthase (OCTDPS), EC 2.5.1.90
   Farnesyl diphosphate + 5 Isopentenyl diphosphate → All-trans-Octaprenyl diphosphate + 5 Diphosphate  (cytosol)

31. 1,4-dihydroxy-2-naphthoate octaprenyltransferase (DHNAOT)
   1,4-Dihydroxy-2-naphthoate + All-trans-Octaprenyl diphosphate → 2-Demethylmenaquinone 8 + CO2 + H+ + Diphosphate  (cytosol)
   Genes: A3GU_RS0108035

32. 3-methyl-2-oxobutanoate hydroxymethyltransferase (MOHMT), EC 2.1.2.11
   3-Methyl-2-oxobutanoate + H2O + 5,10-Methylenetetrahydrofolate → 2-Dehydropantoate + 5,6,7,8-Tetrahydrofolate  (cytosol)

33. 2-dehydropantoate 2-reductase (DPR), EC 1.1.1.169
   2-Dehydropantoate + H+ + Nicotinamide adenine dinucleotide phosphate - reduced → Nicotinamide adenine dinucleotide phosphate + (R)-Pantoate  (cytosol)
   Genes: A3GU_RS0101985

34. Pantothenate synthase (PANTS), EC 6.3.2.1
   Beta-Alanine + ATP + (R)-Pantoate → AMP + H+ + (R)-Pantothenate + Diphosphate  (cytosol)

35. Pantothenate kinase (PNTK), EC 2.7.1.33
   ATP + (R)-Pantothenate → D-4'-Phosphopantothenate + ADP + H+  (cytosol)
   Genes: coaA

36. Phosphopantothenate-cysteine ligase (PPNCL2), EC 6.3.2.5
   D-4'-Phosphopantothenate + CTP + L-Cysteine → N-((R)-4-Phosphopantothenoyl)-L-cysteine + CMP + H+ + Diphosphate  (cytosol)
   Genes: WP_018365994.1 or coaC

37. Phosphopantothenoylcysteine decarboxylase (PPCDC), EC 4.1.1.36
   N-((R)-4-Phosphopantothenoyl)-L-cysteine + H+ → CO2 + Pantetheine 4'-phosphate  (cytosol)
   Genes: WP_018365994.1 or coaC

38. Pantetheine-phosphate adenylyltransferase (PTPATi), EC 2.7.7.3
   ATP + H+ + Pantetheine 4'-phosphate → Dephospho-CoA + Diphosphate  (cytosol)
   Genes: coaD

39. Dephospho-CoA kinase (DPCOAK), EC 2.7.1.24
   ATP + Dephospho-CoA → ADP + Coenzyme A + H+  (cytosol)
   Genes: coaE

40. NAD diphosphatase (NADDP), EC 3.6.1.9
   H2O + Nicotinamide adenine dinucleotide → AMP + 2 H+ + NMN  (cytosol)
   Genes: ligA

41. Nicotinamide-nucleotide adenylyltransferase (NMNAT), EC 2.7.7.18
   ATP + H+ + NMN → Nicotinamide adenine dinucleotide + Diphosphate  (cytosol)
   Genes: A3GU_RS0100040

42. NAD kinase (NADK), EC 2.7.1.23
   ATP + Nicotinamide adenine dinucleotide → ADP + H+ + Nicotinamide adenine dinucleotide phosphate  (cytosol)
   Genes: A3GU_RS0102265

43. NADP phosphatase (NADPPPS), EC 3.1.3.-
   H2O + Nicotinamide adenine dinucleotide phosphate → Nicotinamide adenine dinucleotide + Phosphate  (cytosol)

44. NAD synthase (nh3) (NADS1), EC 6.3.1.5
   ATP + Deamino-NAD+ + Ammonium → AMP + H+ + Nicotinamide adenine dinucleotide + Diphosphate  (cytosol)
   Genes: mnmA or nadE

45. Nicotinamidase (NNAM), EC 3.5.1.19
   H2O + Nicotinamide → Nicotinate + Ammonium  (cytosol)
   Genes: A3GU_RS0105715

46. Naphthoate synthase (NPHS), EC 4.1.3.36
   O-Succinylbenzoyl-CoA → Coenzyme A + 1,4-Dihydroxy-2-naphthoate  (cytosol)

47. Octanoate non-lipoylated apo domain ligase (OCTNLL)
   ATP + H+ + Octanoate (n-C8:0) → AMP + Octanoate (protein bound) + Diphosphate  (cytosol)
   Genes: lplA

48. Lipoate synthase (LIPOS)
   [4Fe-4S] iron-sulfur cluster + 2 S-Adenosyl-L-methionine + H+ + Nicotinamide adenine dinucleotide + Octanoate (protein bound) → [2Fe-2S] iron-sulfur cluster + 2 5'-Deoxyadenosine + 2 Fe2+ + Lipoate (protein bound) + 2 L-Methionine + Nicotinamide adenine dinucleotide - reduced  (cytosol)

49. Biotin synthase (BTS5)
   [2Fe-2S] iron-sulfur cluster + S-Adenosyl-L-methionine + Dethiobiotin → [2Fe-1S] desulfurated iron-sulfur cluster + Biotin + 5'-Deoxyadenosine + H+ + L-Methionine  (cytosol)

50. ISC [2Fe-2S] regeneration (I2FE2SR)
   [2Fe-1S] desulfurated iron-sulfur cluster + IscS with bound sulfur + IscU scaffold protein → 4 H+ + IscS sulfur acceptor protein + IscU with bound [2Fe-2S] cluster  (cytosol)
   Genes: A3GU_RS0102245 and sufU

51. ISC Cysteine desulfuration (ICYSDS)
   L-Cysteine + IscS sulfur acceptor protein → L-Alanine + IscS with bound sulfur  (cytosol)
   Genes: A3GU_RS0102245

52. Alanine transaminase (ALATA_L2)
   L-Alanine + Pyridoxal 5'-phosphate → Pyridoxamine 5'-phosphate + Pyruvate  (cytosol)
   Genes: glyA

53. Hypothetical enyme (HYPOE), EC 3.1.3.74
   H2O + Pyridoxamine 5'-phosphate → Phosphate + Pyridoxamine  (cytosol)
   Genes: A3GU_RS0103200

54. Pyridoxamine 5'-phosphate oxidase (PYAM5PO), EC 1.4.3.5
   H2O + O2 + Pyridoxamine 5'-phosphate → Hydrogen peroxide + Ammonium + Pyridoxal 5'-phosphate  (cytosol)

55. D-alanine transaminase (ALATA_D2)
   D-Alanine + Pyridoxal 5'-phosphate → Pyridoxamine 5'-phosphate + Pyruvate  (cytosol)
   Genes: glyA

56. Pyridoxal 5-phosphate phosphatase (PYDXPP), EC 3.1.3.74
   H2O + Pyridoxal 5'-phosphate → Phosphate + Pyridoxal  (cytosol)
   Genes: A3GU_RS0100470 or yidA or A3GU_RS0103200 or A3GU_RS0105905

57. Pyridoxal kinase (PYDXK), EC 2.7.1.35
   ATP + Pyridoxal → ADP + H+ + Pyridoxal 5'-phosphate  (cytosol)

58. ISC [2Fe-2S] Synthesis II (I2FE2SS2)
   Flavin adenine dinucleotide reduced + 2 Fe2+ + 2 IscS with bound sulfur + IscU with bound [2Fe-2S] cluster → Flavin adenine dinucleotide oxidized + 6 H+ + 2 IscS sulfur acceptor protein + IscU with two bound [2Fe-2S] clusters  (cytosol)
   Genes: A3GU_RS0102245 and sufU

59. ISC [4Fe-4S] Reduction (I4FE4SR)
   Flavin adenine dinucleotide reduced + 2 H+ + IscU with two bound [2Fe-2S] clusters → Flavin adenine dinucleotide oxidized + IscU with bound [4Fe-4S] cluster  (cytosol)
   Genes: A3GU_RS0102245 and sufU

60. ISC [4Fe-4S] Transfer (I4FE4ST)
   4 H+ + IscU with bound [4Fe-4S] cluster → [4Fe-4S] iron-sulfur cluster + IscU scaffold protein  (cytosol)
   Genes: A3GU_RS0102245 and sufU

61. Iron-sulfur cluster damage (peroxide, spontaneous) (FESD1s)
   2 [4Fe-4S] iron-sulfur cluster + 2 H+ + Hydrogen peroxide → 2 [3Fe-4S] damaged iron-sulfur cluster + 2 Fe3+ + 2 H2O  (cytosol)
   Genes: none (spontaneous)

62. Iron-sulfur cluster repair (FESR)
   [3Fe-4S] damaged iron-sulfur cluster + Fe2+ → [4Fe-4S] iron-sulfur cluster  (cytosol)

63. ISC [2Fe-2S] Transfer (I2FE2ST)
   4 H+ + IscU with bound [2Fe-2S] cluster → [2Fe-2S] iron-sulfur cluster + IscU scaffold protein  (cytosol)
   Genes: A3GU_RS0102245 and sufU

64. 5'-deoxyadenosine nuclosidase (5DOAN)
   5'-Deoxyadenosine + H2O → 5'-deoxyribose + Adenine  (cytosol)
   Genes: A3GU_RS0100575

65. Riboflavin kinase (RBFK), EC 2.7.1.26
   ATP + Riboflavin → ADP + FMN + H+  (cytosol)
   Genes: A3GU_RS0102765

66. FMN adenylyltransferase (FMNAT), EC 2.7.7.2
   ATP + FMN + H+ → Flavin adenine dinucleotide oxidized + Diphosphate  (cytosol)
   Genes: A3GU_RS0102765

67. Pyridoxine 5-phosphate phosphatase (PDXPP), EC 3.1.3.74
   H2O + Pyridoxine 5'-phosphate → Phosphate + Pyridoxine  (cytosol)
   Genes: A3GU_RS0100470 or A3GU_RS0103200

68. Pyridoxine kinase (PYDXNK), EC 2.7.1.35
   ATP + Pyridoxine → ADP + H+ + Pyridoxine 5'-phosphate  (cytosol)

Genes: yidA, A3GU_RS0100575, mltG, glyA, A3GU_RS0102110, A3GU_RS0101155, A3GU_RS0108035, fsa, A3GU_RS0107220, cshA, A3GU_RS0103335, coaE, A3GU_RS0101985, A3GU_RS0100810, A3GU_RS0102765, WP_018365838.1, yjbM, A3GU_RS0106695, A3GU_RS0108170, A3GU_RS0103200, A3GU_RS0102245, sufU, fni, ligA, A3GU_RS0102265, mnmA, nadE, A3GU_RS0100040, A3GU_RS0105715, lplA, A3GU_RS0100470, coaA, WP_018365994.1, coaC, coaD, A3GU_RS0105905